Protein neddylation in Sphenodon punctatus

Class: Protein modification. Proteins placed by automatic annotation (unreviewed entries).

Other members. Genes: ENSSPUG00000001064.1 (A0A8D0G203), ENSSPUG00000012110.1 (A0A8D0GYE5)
